L-phenylalanine biosynthesis in Saccharomyces cerevisiae RM11-1a

Class: Amino-acid biosynthesis. Proteins placed by automatic annotation (unreviewed entries).

Other members. Genes: SCRG_03440 (B3LPF0)
